Organism: Formosimonas limnophila. Proteins placed by automatic annotation (unreviewed entries).

Sub-pathway: L-glutamate from L-proline
Step 2 of 2: L-glutamate gamma-semialdehyde dehydrogenase (EC 1.2.1.88); proline dehydrogenase (EC 1.5.5.2). Genes: GCM10009007_08140 (A0A8J3FY31)
  L-glutamate 5-semialdehyde + NAD(+) + H2O = L-glutamate + NADH + 2 H(+) [RHEA:30235]
  L-proline + a quinone = (S)-1-pyrroline-5-carboxylate + a quinol + H(+) [RHEA:23784]

Pathway: L-proline degradation into L-glutamate (amino-acid degradation) in Formosimonas limnophila.
